# Cellular respiration > glycolysis > cytosolic glycolysis > enolase

Organism: Micromonas commoda
Source: MapMan bin assignment (PLAZA 5.0)

Genes assigned to this bin (1):
- MCO01G025

Identifier: 2.1.1.7
Parent bin: Cellular respiration > glycolysis > cytosolic glycolysis
